One subsystem of EMBL GEMs Bacillus enclensis SGD 1123, a genome-scale metabolic model of Bacillus enclensis SGD 1123: 6 reactions and 4 genes.
The model file names no subsystems; reactions are grouped by the subsystem or pathway that their identifiers have in BiGG, VMH, KEGG or MetaCyc, so a group may be only a fragment of its pathway.

reaction | equation | compartment | EC | gene rule | PMID
4 hydroxyphenylacetate 3 monooxygenase FADH2 | FADH2 + O2 + 4-Hydroxyphenylacetate => FAD + H2O + 3-4-Dihydroxyphenylacetate | cytosol | 1.14.14.9 | WP_058297562.1 | -
3 4 dihydroxyphenylacetate 2 3 dioxygenase | O2 + 3-4-Dihydroxyphenylacetate => H+ + 2-Hydroxy-5-carboxymethylmuconate-Semialdehyde | cytosol | 1.13.11.15 | - | -
4 carboxy 2 hydroxymuconate 6 semialdehyde dehydrogenase | H2O + NAD+ + 2-Hydroxy-5-carboxymethylmuconate-Semialdehyde => 2 H+ + NADH + 5-Carboxymethyl-2-hydroxymuconate | cytosol | 1.2.1.60 | WP_058297557.1 | -
5 carboxymethyl 2 hydroxymuconate delta isomerase | 5-Carboxymethyl-2-hydroxymuconate => 5-Carboxy-2-oxohept-3-enedioate | cytosol | 5.3.3.10 | - | -
5 carboxy 2 oxohept 3 enedioate decarboxylation | H+ + 5-Carboxy-2-oxohept-3-enedioate => CO2 + 2-Hydroxyhepta-2-4-dienedioate | cytosol | - | WP_032089205.1 or WP_058297350.1 | -
4 hydroxyphenylacetate 3 monooxygenase nadh | H+ + NADH + O2 + 4-Hydroxyphenylacetate => H2O + NAD+ + 3-4-Dihydroxyphenylacetate | cytosol | 1.14.14.9 | WP_058297562.1 | -

Genes: WP_058297562.1, WP_058297557.1, WP_032089205.1, WP_058297350.1

Subsystem: 4 hydroxyphenylacetate catabolism